2-deoxy-D-ribose 1-phosphate degradation in Rahnella sikkimica

Class: Carbohydrate degradation. Proteins placed by automatic annotation (unreviewed entries).

Sub-pathway: D-glyceraldehyde 3-phosphate and acetaldehyde from 2-deoxy-alpha-D-ribose 1-phosphate
Step 2 of 2: deoxyribose-phosphate aldolase (EC 4.1.2.4). Genes: deoC (BV494_13885, A0A2L1USV3)
  2-deoxy-D-ribose 5-phosphate = D-glyceraldehyde 3-phosphate + acetaldehyde [RHEA:12821]
